Organism: Levilactobacillus bambusae. Proteins placed by automatic annotation (unreviewed entries).

Sub-pathway: UMP from uracil
Step 1 of 1: uracil phosphoribosyltransferase (EC 2.4.2.9). Genes: upp (DCM90_08750, A0A2V1MXJ0)
  UMP + diphosphate = 5-phospho-alpha-D-ribose 1-diphosphate + uracil [RHEA:13017]

Sub-pathway: UMP from uridine
Step 1 of 1: uridine/cytidine kinase (EC 2.7.1.48). Genes: udk (DCM90_02195, A0A2V1N2E3)
  cytidine + ATP = CMP + ADP + H(+) [RHEA:24674]
  uridine + ATP = UMP + ADP + H(+) [RHEA:16825]

Pathway: UMP biosynthesis via salvage pathway (pyrimidine metabolism) in Levilactobacillus bambusae.
